9544 (GEMsforTrophicLevels): Fatty acid biosynthesis (unsaturated)
Organism: Macaca mulatta
32 reactions and 14 genes.

1. HMR_2305, EC 2.3.1.199
   H+ + malonyl-CoA + oleoyl-CoA => 3-oxo-11-cis-eicosenoyl-CoA + CO2 + CoA  (cytosol)
   Genes: ELOVL5 or ELOVL2 or ELOVL7 or ELOVL4 or ELOVL3 or ELOVL6
   Evidence: PMID 10970790

2. HMR_2307, EC 1.1.1.330
   3-oxo-11-cis-eicosenoyl-CoA + H+ + NADPH => 3(S)-hydroxy-11-cis-eicosenoyl-CoA + NADP+  (cytosol)
   Genes: HSD17B12
   Evidence: PMID 10970790

3. HMR_2309, EC 4.2.1.134
   3(S)-hydroxy-11-cis-eicosenoyl-CoA => H2O + trans,cis-2,11-eicosadienoyl-CoA  (cytosol)
   Genes: HACD2 or HACD3 or HACD4 or HACD1 or HIGD2A
   Evidence: PMID 10970790

4. HMR_2311, EC 1.3.1.93
   H+ + NADPH + trans,cis-2,11-eicosadienoyl-CoA => (11Z)-eicosenoyl-CoA + NADP+  (cytosol)
   Genes: TECRL or TECR
   Evidence: PMID 10970790

5. HMR_2315, EC 2.3.1.199
   (11Z)-eicosenoyl-CoA + H+ + malonyl-CoA => 3-oxo-13cis-docosenoyl-CoA + CO2 + CoA  (cytosol)
   Genes: ELOVL5 or ELOVL2 or ELOVL7 or ELOVL4 or ELOVL3 or ELOVL6
   Evidence: PMID 10970790

6. HMR_2317, EC 1.1.1.330
   3-oxo-13cis-docosenoyl-CoA + H+ + NADPH => 3(S)-hydroxy-13-cis-docosenoyl-CoA + NADP+  (cytosol)
   Genes: HSD17B12
   Evidence: PMID 10970790

7. HMR_2319, EC 4.2.1.134
   3(S)-hydroxy-13-cis-docosenoyl-CoA => H2O + trans,cis-2,13-docosadienoyl-CoA  (cytosol)
   Genes: HACD2 or HACD3 or HACD4 or HACD1 or HIGD2A
   Evidence: PMID 10970790

8. HMR_2321, EC 1.3.1.93
   H+ + NADPH + trans,cis-2,13-docosadienoyl-CoA => (13Z)-docosenoyl-CoA + NADP+  (cytosol)
   Genes: TECRL or TECR
   Evidence: PMID 10970790

9. HMR_2324, EC 2.3.1.199
   (13Z)-docosenoyl-CoA + H+ + malonyl-CoA => 3-oxo-cis-15-tetracosaenoyl-CoA + CO2 + CoA  (cytosol)
   Genes: ELOVL5 or ELOVL2 or ELOVL7 or ELOVL4 or ELOVL3 or ELOVL6
   Evidence: PMID 10970790

10. HMR_2326, EC 1.1.1.330
   3-oxo-cis-15-tetracosaenoyl-CoA + H+ + NADPH => 3(S)-hydroxy-cis-15-tetracosaenoyl-CoA + NADP+  (cytosol)
   Genes: HSD17B12
   Evidence: PMID 10970790

11. HMR_2328, EC 4.2.1.134
   3(S)-hydroxy-cis-15-tetracosaenoyl-CoA => H2O + trans,cis-2,15-tetracosadienoyl-CoA  (cytosol)
   Genes: HACD2 or HACD3 or HACD4 or HACD1 or HIGD2A
   Evidence: PMID 10970790

12. HMR_2330, EC 1.3.1.93
   H+ + NADPH + trans,cis-2,15-tetracosadienoyl-CoA => (15Z)-tetracosenoyl-CoA + NADP+  (cytosol)
   Genes: TECRL or TECR
   Evidence: PMID 10970790

13. Very-Long-Chain 3-Oxoacyl Coenzyme A Synthase, EC 2.3.1.199
   (15Z)-tetracosenoyl-CoA + H+ + malonyl-CoA => 3-oxo-hexacosenoyl-CoA + CO2 + CoA  (cytosol)
   Genes: ELOVL5 or ELOVL2 or ELOVL7 or ELOVL4 or ELOVL3 or ELOVL6
   Evidence: PMID 10970790

14. Very-Long-Chain 3-Oxoacyl Coenzyme A Reductase, EC 1.1.1.330
   3-oxo-hexacosenoyl-CoA + H+ + NADPH => 3(S)-hydroxy-hexacosenoyl-CoA + NADP+  (cytosol)
   Genes: HSD17B12
   Evidence: PMID 10970790

15. Very-Long-Chain (3R)-3-Hydroxyacyl Coenzyme A Dehydratase, EC 4.2.1.134
   3(S)-hydroxy-hexacosenoyl-CoA => H2O + trans,cis-2,17-hexacosadienoyl-CoA  (cytosol)
   Genes: HACD2 or HACD3 or HACD4 or HACD1 or HIGD2A
   Evidence: PMID 10970790

16. Very-Long-Chain Enoyl Coenzyme A Reductase, EC 1.3.1.93
   H+ + NADPH + trans,cis-2,17-hexacosadienoyl-CoA => hexacosenoyl-CoA + NADP+  (cytosol)
   Genes: TECRL or TECR
   Evidence: PMID 10970790

17. Very-Long-Chain 3-Oxoacyl Coenzyme A Synthase, EC 2.3.1.199
   cis-vaccenoyl-CoA + H+ + malonyl-CoA => 3-oxo-13-cis-eicosenoyl-CoA + CO2 + CoA  (cytosol)
   Genes: ELOVL5 or ELOVL2 or ELOVL7 or ELOVL4 or ELOVL3 or ELOVL6
   Evidence: PMID 10970790

18. Very-Long-Chain 3-Oxoacyl Coenzyme A Reductase, EC 1.1.1.330
   3-oxo-13-cis-eicosenoyl-CoA + H+ + NADPH => 3(S)-hydroxy-13-cis-eicosenoyl-CoA + NADP+  (cytosol)
   Genes: HSD17B12
   Evidence: PMID 10970790

19. Very-Long-Chain (3R)-3-Hydroxyacyl Coenzyme A Dehydratase, EC 4.2.1.134
   3(S)-hydroxy-13-cis-eicosenoyl-CoA => H2O + trans,cis-2,13-eicosadienoyl-CoA  (cytosol)
   Genes: HACD2 or HACD3 or HACD4 or HACD1 or HIGD2A
   Evidence: PMID 10970790

20. Very-Long-Chain Enoyl Coenzyme A Reductase, EC 1.3.1.93
   H+ + NADPH + trans,cis-2,13-eicosadienoyl-CoA => (13Z)-eicosenoyl-CoA + NADP+  (cytosol)
   Genes: TECRL or TECR
   Evidence: PMID 10970790

21. Very-Long-Chain 3-Oxoacyl Coenzyme A Synthase, EC 2.3.1.199
   (7Z)-octadecenoyl-CoA + H+ + malonyl-CoA => 3-oxo-9-cis-eicosenoyl-CoA + CO2 + CoA  (cytosol)
   Genes: ELOVL5 or ELOVL2 or ELOVL7 or ELOVL4 or ELOVL3 or ELOVL6
   Evidence: PMID 10970790

22. Very-Long-Chain 3-Oxoacyl Coenzyme A Reductase, EC 1.1.1.330
   3-oxo-9-cis-eicosenoyl-CoA + H+ + NADPH => 3(S)-hydroxy-9-cis-eicosenoyl-CoA + NADP+  (cytosol)
   Genes: HSD17B12
   Evidence: PMID 10970790

23. Very-Long-Chain (3R)-3-Hydroxyacyl Coenzyme A Dehydratase, EC 4.2.1.134
   3(S)-hydroxy-9-cis-eicosenoyl-CoA => H2O + trans,cis-2,9-eicosadienoyl-CoA  (cytosol)
   Genes: HACD2 or HACD3 or HACD4 or HACD1 or HIGD2A
   Evidence: PMID 10970790

24. Very-Long-Chain Enoyl Coenzyme A Reductase, EC 1.3.1.93
   H+ + NADPH + trans,cis-2,9-eicosadienoyl-CoA => 9-eicosenoyl-CoA + NADP+  (cytosol)
   Genes: TECRL or TECR
   Evidence: PMID 10970790

25. Very-Long-Chain 3-Oxoacyl Coenzyme A Synthase, EC 2.3.1.199
   9-eicosenoyl-CoA + H+ + malonyl-CoA => 3-oxo-11cis-docosenoyl-CoA + CO2 + CoA  (cytosol)
   Genes: ELOVL5 or ELOVL2 or ELOVL7 or ELOVL4 or ELOVL3 or ELOVL6
   Evidence: PMID 10970790

26. Very-Long-Chain 3-Oxoacyl Coenzyme A Reductase, EC 1.1.1.330
   3-oxo-11cis-docosenoyl-CoA + H+ + NADPH => 3(S)-hydroxy-11-cis-docosenoyl-CoA + NADP+  (cytosol)
   Genes: HSD17B12
   Evidence: PMID 10970790

27. Very-Long-Chain (3R)-3-Hydroxyacyl Coenzyme A Dehydratase, EC 4.2.1.134
   3(S)-hydroxy-11-cis-docosenoyl-CoA => H2O + trans,cis-2,11-docosadienoyl-CoA  (cytosol)
   Genes: HACD2 or HACD3 or HACD4 or HACD1 or HIGD2A
   Evidence: PMID 10970790

28. Very-Long-Chain Enoyl Coenzyme A Reductase, EC 1.3.1.93
   H+ + NADPH + trans,cis-2,11-docosadienoyl-CoA => (11Z)-docosenoyl-CoA + NADP+  (cytosol)
   Genes: TECRL or TECR
   Evidence: PMID 10970790

29. Very-Long-Chain 3-Oxoacyl Coenzyme A Synthase, EC 2.3.1.199
   (6Z,9Z)-octadecadienoyl-CoA + H+ + malonyl-CoA => 3-oxo-eicosadienoyl-CoA + CO2 + CoA  (cytosol)
   Genes: ELOVL5 or ELOVL2 or ELOVL7 or ELOVL4 or ELOVL3 or ELOVL6
   Evidence: PMID 10970790

30. Very-Long-Chain 3-Oxoacyl Coenzyme A Reductase, EC 1.1.1.330
   3-oxo-eicosadienoyl-CoA + H+ + NADPH => 3(S)-hydroxy-3-oxo-eicosadienoyl-CoA + NADP+  (cytosol)
   Genes: HSD17B12
   Evidence: PMID 10970790

31. Very-Long-Chain (3R)-3-Hydroxyacyl Coenzyme A Dehydratase, EC 4.2.1.134
   3(S)-hydroxy-3-oxo-eicosadienoyl-CoA => H2O + trans,cis-2,8,11-eicosatrienoyl-CoA  (cytosol)
   Genes: HACD2 or HACD3 or HACD4 or HACD1 or HIGD2A
   Evidence: PMID 10970790

32. Very-Long-Chain Enoyl Coenzyme A Reductase, EC 1.3.1.93
   H+ + NADPH + trans,cis-2,8,11-eicosatrienoyl-CoA => (8Z,11Z)-eicosadienoyl-CoA + NADP+  (cytosol)
   Genes: TECRL or TECR
   Evidence: PMID 10970790